Organism: Inhella inkyongensis IMCC1713, genome GCF_005952805.1 (Betaproteobacteria); 8 of 16 orthologous groups of one pathway present.

- RpoA, DNA-directed RNA polymerase, alpha subunit/40 kD subunit (COG0202): FF090_RS03380 (WP_138855389.1, 329 aa)
- RpoB, DNA-directed RNA polymerase, beta subunit/140 kD subunit (COG0085): FF090_RS03205 (WP_138855358.1, 1375 aa)
- RpoC, DNA-directed RNA polymerase, beta' subunit/160 kD subunit (COG0086): FF090_RS03210 (WP_138855359.1, 1405 aa)
- RpoD, DNA-directed RNA polymerase, sigma subunit (sigma70/sigma32) (COG0568): FF090_RS05735 (WP_138855818.1, 301 aa), FF090_RS07865 (WP_138856199.1, 735 aa), FF090_RS11550 (WP_138856865.1, 315 aa)
- RpoE, DNA-directed RNA polymerase specialized sigma subunit, sigma24 family (COG1595): FF090_RS02340 (WP_175423477.1, 184 aa), FF090_RS05475 (WP_138855769.1, 224 aa), FF090_RS11370 (WP_138856833.1, 186 aa), FF090_RS11870 (WP_138856924.1, 165 aa), FF090_RS13675 (WP_138858397.1, 188 aa), FF090_RS18040 (WP_217502999.1, 194 aa), FF090_RS18690 (WP_175423731.1, 219 aa)
- RpoN, DNA-directed RNA polymerase specialized sigma subunit, sigma54 homolog (COG1508): FF090_RS17610 (WP_138857974.1, 495 aa)
- RpoZ, DNA-directed RNA polymerase, subunit K/omega (COG1758): FF090_RS08210 (WP_138856259.1, 67 aa)
- FliA, DNA-directed RNA polymerase specialized sigma subunit (COG1191): FF090_RS07680 (WP_138856162.1, 237 aa)
Not found in this genome: RpoE (COG3343), RpoEps (COG5503), RpoF (COG1460), RPB5 (COG2012), RPB7 (COG1095), RPB9 (COG1594), RPB11 (COG1761), RPC10 (COG1996)

Pathway or system: RNA polymerase.
